Organism: Nocardioides turkmenicus. Proteins placed by automatic annotation (unreviewed entries).

Member. Genes: G5C66_13960 (A0A6M1QVA5)
  a CDP-1,2-diacyl-sn-glycerol + 1D-myo-inositol 3-phosphate = a 1,2-diacyl-sn-glycero-3-phospho-(1D-myo-inositol-3-phosphate) + CMP + H(+) [RHEA:60504]
  1,2-di-(9Z-octadecenoyl)-sn-glycero-3-cytidine-5'-diphosphate + 1D-myo-inositol 3-phosphate = 1,2-di-(9Z-octadecenoyl)-sn-glycero-3-phospho-(1D-myo-inositol-3-phosphate) + CMP + H(+) [RHEA:61216]

Pathway: phosphatidylinositol phosphate biosynthesis (phospholipid metabolism) in Nocardioides turkmenicus.
